Organism: Acidianus sulfidivorans JP7. Proteins placed by automatic annotation (unreviewed entries).

Member: deoxyhypusine synthase (EC 2.5.1.46). Genes: dys (DFR86_09865, A0A2U9IP64)
  [eIF5A protein]-L-lysine + spermidine = [eIF5A protein]-deoxyhypusine + propane-1,3-diamine [RHEA:33299]

Pathway: eIF5A hypusination (protein modification) in Acidianus sulfidivorans JP7.
